One subsystem of 1206720.4 (emmamglass/ProbioticsAndWomensHealth), a genome-scale metabolic model of Nocardia aobensis NBRC 100429: 12 reactions and 36 genes.
The model file names no subsystems; reactions are grouped by the subsystem or pathway that their identifiers have in BiGG, VMH, KEGG or MetaCyc, so a group may be only a fragment of its pathway.
Gene identifiers with a prefix, such as nno:NONO_c54710, appear to be sequence matches in KEGG and can belong to other species.

- tetrahydrodipicolinate + NAD <=> Dihydrodipicolinate + NADH + H+ in the cytosol. (S)-2,3,4,5-tetrahydropyridine-2,6-dicarboxylate:NAD(P)+ oxidoreductase (EC 1.3.1.26), encoded by nno:NONO_c54710 or nno:NONO_c21260 or ica:Intca_2195 or nsl:BOX37_14810.
- NADP + tetrahydrodipicolinate <=> NADPH + H+ + Dihydrodipicolinate in the cytosol. (S)-2,3,4,5-tetrahydropyridine-2,6-dicarboxylate:NAD(P)+ oxidoreductase (EC 1.3.1.26), encoded by nno:NONO_c54710 or nno:NONO_c21260 or ica:Intca_2195 or nsl:BOX37_14810.
- Saccharopine + H2O + NAD <=> NADH + 2-Oxoglutarate + L-Lysine + H+ in the cytosol. N6-(L-1,3-Dicarboxypropyl)-L-Lysine:Nad+ Oxidoreductase (L-Lysine-Forming) (EC 1.5.1.7), encoded by msm:MSMEG_4632.
- L-2-Aminoadipate + 2-Oxoglutarate <=> 2-Oxoadipate + L-Glutamate in the cytosol. 2-Aminoadipic Aminotransferase (EC 2.6.1.39), encoded by dgi:Desgi_0526 or sti:Sthe_2225 or svu:B1H20_11465 or ctm:Cabther_A1999 or nno:NONO_c11340 or kbs:EPA93_25850.
- 2-Oxoglutarate + N-Succinyl-L-2,6-diaminopimelate <=> N-Succinyl-L-2-amino-6-oxopimelate + L-Glutamate in the cytosol. N-Succinyl-L-2,6-Diaminoheptanedioate:2-Oxoglutarate Amino-Transferase (EC 2.6.1.17), encoded by nno:NONO_c25420 or nno:NONO_c06870 or crd:CRES_0728 or nah:F5544_39190.
- H2O + Succinyl-CoA + tetrahydrodipicolinate <=> N-Succinyl-L-2-amino-6-oxopimelate + CoA in the cytosol. Succinyl-Coa:2,3,4,5-Tetrahydropyridine-2,6-Dicarboxylate N-Succinyltransferase (EC 2.3.1.117), encoded by nno:NONO_c64450 or slau:SLA_1436.
- N-Succinyl-L-2,6-diaminopimelate + H2O <=> Succinate + LL-2,6-Diaminopimelate in the cytosol. N-Succinyl-LL-2,6-diaminoheptanedioate amidohydrolase (EC 3.5.1.18), encoded by acia:SE86_04935 or hdf:AArcSl_0423 or sgg:SGGBAA2069_c18030 or pdl:Pyrde_0675 or nno:NONO_c64440.
- LL-2,6-Diaminopimelate <=> meso-2,6-Diaminopimelate in the cytosol. DAPE (EC 5.1.1.7), encoded by nno:NONO_c53890.
- meso-2,6-Diaminopimelate + H+ => L-Lysine + CO2 in the cytosol. DAP-decarboxylase (EC 4.1.1.20), encoded by caer:CSV91_01285 or nno:NONO_c40650 or nno:NONO_c12410 or odi:ODI_R2449 or nno:NONO_c61860 or alo:CRK58265 or nno:NONO_c66190.
- UDP-N-acetylmuramoyl-L-alanyl-D-glutamate + ATP + meso-2,6-Diaminopimelate => UDP-N-acetylmuramoyl-L-alanyl-D-gamma-glutamyl-meso-2-6-diaminopimelate + ADP + Phosphate + H+ in the cytosol. Udp-N-Acetylmuramoyl-L-Alanyl-D-Glutamate:(L)-Meso-2,6-Diaminoheptanedioate Gamma-Ligase (Adp-Forming) (EC 6.3.2.13), encoded by nno:NONO_c23630 or fri:FraEuI1c_2369.
- ATP + Ala-Ala + UDP-N-acetylmuramoyl-L-alanyl-D-gamma-glutamyl-meso-2-6-diaminopimelate <=> UDP-N-acetylmuramoyl-L-alanyl-D-glutamyl-6-carboxy-L-lysyl-D-alanyl- D-alanine + ADP + Phosphate + H+ in the cytosol. UDP-N-acetylmuramoyl-L-alanyl-D-glutamyl-meso-2,6-diaminopimeloyl-D-alanyl-D-alanine synthetase (EC 6.3.2.10, 6.3.2.15), encoded by hmo:HM1_1592 or slac:SKTS_14590 or nno:NONO_c23640.
- H2O + Acetyl-CoA + tetrahydrodipicolinate <=> L-2-Acetamido-6-oxopimelate + CoA in the cytosol. Acetyl-CoA:L-2,3,4,5-tetrahydrodipicolinate N2-acetyltransferase (EC 2.3.1.89), encoded by paih:ASL14_20735.

Genes: caer:CSV91_01285, nno:NONO_c40650, nno:NONO_c12410, odi:ODI_R2449, nno:NONO_c61860, alo:CRK58265, nno:NONO_c66190, nno:NONO_c54710, nno:NONO_c21260, ica:Intca_2195, nsl:BOX37_14810, msm:MSMEG_4632, nno:NONO_c53890, nno:NONO_c23630, fri:FraEuI1c_2369, dgi:Desgi_0526, sti:Sthe_2225, svu:B1H20_11465, ctm:Cabther_A1999, nno:NONO_c11340, kbs:EPA93_25850, acia:SE86_04935, hdf:AArcSl_0423, sgg:SGGBAA2069_c18030, pdl:Pyrde_0675, nno:NONO_c64440, nno:NONO_c25420, nno:NONO_c06870, crd:CRES_0728, nah:F5544_39190, hmo:HM1_1592, slac:SKTS_14590, nno:NONO_c23640, nno:NONO_c64450, slau:SLA_1436, paih:ASL14_20735

Subsystem: Lysine biosynthesis